Urate degradation in Sphingomonas crocodyli

Class: Purine metabolism. Proteins placed by automatic annotation (unreviewed entries).

Sub-pathway: (S)-allantoin from urate
Step 3 of 3: 2-oxo-4-hydroxy-4-carboxy-5-ureidoimidazoline decarboxylase (EC 4.1.1.97). Genes: uraD (EOD43_22950, A0A437LUX8)
  5-hydroxy-2-oxo-4-ureido-2,5-dihydro-1H-imidazole-5-carboxylate + H(+) = (S)-allantoin + CO2 [RHEA:26301]
